Clusters of the STRING functional association network
Organism: Bacillus anthracis str. 'Ames Ancestor'
Each line gives the genes, then the name.

GBAA_RS04115, GBAA_RS04120, GBAA_RS04125, GBAA_RS04130, GBAA_RS05030, GBAA_RS05035, GBAA_RS05445, GBAA_RS05455, GBAA_RS05460, GBAA_RS11645, GBAA_RS11650, GBAA_RS15740, GBAA_RS15745, GBAA_RS15750, GBAA_3222, GBAA_RS15765, GBAA_RS16295, GBAA_RS16300, GBAA_RS20470, GBAA_RS20475, GBAA_RS23375, GBAA_RS23380, GBAA_RS23385 -> Mixed, incl. Drug resistance transporter EmrB-like, and Helix_turn_helix multiple antibiotic resistance protein
GBAA_RS05030, GBAA_RS05035, GBAA_RS05445, GBAA_RS05455, GBAA_RS05460, GBAA_RS11645, GBAA_RS11650, GBAA_RS15750, GBAA_RS16295, GBAA_RS16300, GBAA_RS20470, GBAA_RS20475, GBAA_RS23375, GBAA_RS23380, GBAA_RS23385 -> Mixed, incl. Drug resistance transporter EmrB-like, and Transcriptional regulator TetR, C-terminal, Firmicutes type
GBAA_RS05445, GBAA_RS05455, GBAA_RS05460, GBAA_RS15750, GBAA_RS16295, GBAA_RS16300 -> MFS/sugar transport protein, and Helix_turn_helix multiple antibiotic resistance protein
pcrB, pcrA, ligA, GBAA_RS01735, GBAA_RS01740 -> Mixed, incl. CamS sex pheromone cAM373, and Tryptophan synthase alpha chain
GBAA_RS05030, GBAA_RS05035, GBAA_RS23375, GBAA_RS23380, GBAA_RS23385 -> Transcriptional regulator TetR, C-terminal, Firmicutes type, and Drug resistance transporter EmrB-like
GBAA_RS04315, GBAA_RS04320, GBAA_RS04350, GBAA_RS16665, GBAA_RS16670, GBAA_RS16675, GBAA_RS16680 -> Mixed, incl. PhoU domain, and PucC-related
GBAA_RS02190, GBAA_RS02195, GBAA_RS02200, GBAA_RS04535, GBAA_RS04540, GBAA_RS04545, blT, GBAA_RS09490, GBAA_2432, GBAA_RS16335, GBAA_RS16340, GBAA_RS16345, GBAA_RS17130, GBAA_RS21350, GBAA_RS21545, GBAA_RS21550, GBAA_RS21555, sugE1, sugE2, GBAA_RS21570, GBAA_RS25830, GBAA_RS25835, GBAA_RS25840, GBAA_RS25845 -> Mixed, incl. Small Multidrug Resistance protein, and Sugar transporter, conserved site
GBAA_RS04535, GBAA_RS04540, GBAA_RS04545, blT, GBAA_RS16335, GBAA_RS16340, GBAA_RS16345, GBAA_RS21545, GBAA_RS21550, GBAA_RS21555, sugE1, sugE2, GBAA_RS21570 -> Small Multidrug Resistance protein, and DNA-binding HTH domain, TetR-type
GBAA_RS04535, GBAA_RS04540, GBAA_RS04545, blT, GBAA_RS16335, GBAA_RS16340, GBAA_RS16345 -> Mixed, incl. Small Multidrug Resistance protein, and HTH domain
GBAA_RS21545, GBAA_RS21550, GBAA_RS21555, sugE1, sugE2, GBAA_RS21570 -> Mixed, incl. Small Multidrug Resistance protein, and Rhodanese-like domain superfamily
GBAA_RS02190, GBAA_RS02195, GBAA_RS02200, GBAA_RS09490, GBAA_2432, GBAA_RS17130, GBAA_RS21350, GBAA_RS25830, GBAA_RS25835, GBAA_RS25840, GBAA_RS25845 -> Mostly uncharacterized, incl. HPP family, and Ferritin-like diiron domain
GBAA_RS02190, GBAA_RS02195, GBAA_RS02200, GBAA_RS09490, GBAA_RS17130, GBAA_RS21350 -> Mixed, incl. HPP family, and Drug resistance transporter Bcr/CmlA subfamily
GBAA_2432, GBAA_RS25830, GBAA_RS25835, GBAA_RS25840, GBAA_RS25845 -> Mixed, incl. Ferritin-like diiron domain, and NTP pyrophosphohydrolase MazG, putative catalytic core
GBAA_RS01875, GBAA_RS01880, GBAA_RS01885, GBAA_RS03200, GBAA_RS03205, pdxR, GBAA_RS03295, GBAA_RS03300, GBAA_RS03305, GBAA_RS04520, GBAA_RS04525, GBAA_RS06030, GBAA_RS06035, GBAA_RS06040, GBAA_RS06165, norM, GBAA_RS08660, GBAA_RS08665, GBAA_RS08670, GBAA_RS08675, GBAA_RS08680, GBAA_RS08685, GBAA_RS08690, GBAA_RS09300, GBAA_RS09305, GBAA_RS09310, trhO, GBAA_RS09450, GBAA_RS09930, GBAA_1990, GBAA_RS09935, GBAA_RS11375, GBAA_RS13195, GBAA_RS13200, GBAA_2674, GBAA_RS15020, GBAA_RS15030, GBAA_RS15680, GBAA_RS22235, GBAA_RS24080, GBAA_RS24090, GBAA_RS24095 -> Mostly uncharacterized, incl. EamA domain, and Response to amino acid
GBAA_RS03200, GBAA_RS03205, pdxR, GBAA_RS04520, GBAA_RS04525, GBAA_RS08660, GBAA_RS08665, GBAA_RS08670, GBAA_RS08675, GBAA_RS08680, GBAA_RS08685, GBAA_RS08690, GBAA_RS09300, GBAA_RS09305, GBAA_RS09310, GBAA_RS09450, GBAA_RS09930, GBAA_1990, GBAA_RS09935, GBAA_RS13195, GBAA_RS13200, GBAA_2674, GBAA_RS15680, GBAA_RS22235 -> Mixed, incl. Response to amino acid, and EamA domain
GBAA_RS04520, GBAA_RS04525, GBAA_RS08660, GBAA_RS08665, GBAA_RS08670, GBAA_RS08675, GBAA_RS08680, GBAA_RS08685, GBAA_RS08690, GBAA_RS09450, GBAA_RS15680 -> Mixed, incl. Response to amino acid, and alanyl-tRNA aminoacylation
GBAA_RS08660, GBAA_RS08665, GBAA_RS08670, GBAA_RS08675, GBAA_RS08680 -> Mixed, incl. alanyl-tRNA aminoacylation, and Protein of unknown function DUF3951
GBAA_RS09300, GBAA_RS09305, GBAA_RS09310, GBAA_RS13195, GBAA_RS13200, GBAA_2674 -> Mixed, incl. Clp, N-terminal domain superfamily, and Tetracycline resistance protein TetA/multidrug resistance protein MdtG
GBAA_RS01875, GBAA_RS01880, GBAA_RS01885, GBAA_RS03295, GBAA_RS03300, GBAA_RS03305, GBAA_RS06030, GBAA_RS06035, GBAA_RS06040, GBAA_RS06165, norM, trhO, GBAA_RS11375, GBAA_RS15020, pdxR, GBAA_RS15030, GBAA_RS24080, GBAA_RS24090, GBAA_RS24095 -> Mostly uncharacterized, incl. Multi antimicrobial extrusion protein, and Transmembrane protein TMEM64
GBAA_RS01875, GBAA_RS01880, GBAA_RS01885, GBAA_RS06165, norM, trhO, GBAA_RS11375, GBAA_RS15020, pdxR, GBAA_RS15030, GBAA_RS24080, GBAA_RS24090, GBAA_RS24095 -> Mixed, incl. Multi antimicrobial extrusion protein, and Steroid metabolic process
GBAA_RS06165, norM, trhO, GBAA_RS11375, GBAA_RS24080, GBAA_RS24090, GBAA_RS24095 -> Mixed, incl. Multi antimicrobial extrusion protein, and Steroid metabolic process
GBAA_RS11530, ftsK, GBAA_RS23990, spo0J, soJ, noc -> ParB/Sulfiredoxin, and FtsK alpha domain
GBAA_RS01875, GBAA_RS01880, GBAA_RS01885, GBAA_RS15020, pdxR, GBAA_RS15030 -> Mixed, incl. Aminotransferase, class I/classII, and EamA domain
GBAA_RS03295, GBAA_RS03300, GBAA_RS03305, GBAA_RS06030, GBAA_RS06035, GBAA_RS06040 -> Mixed, incl. Transmembrane protein TMEM64, and S1 domain
GBAA_RS01050, GBAA_RS01055, GBAA_RS01060, GBAA_RS01065, GBAA_RS01070, GBAA_RS01095, GBAA_RS01100, GBAA_RS01245, GBAA_RS01250, GBAA_RS01255, GBAA_RS01260, opp4C, GBAA_RS01270, GBAA_RS01275, opp4A, GBAA_RS03570, opp4B, GBAA_RS03580, GBAA_RS03585, GBAA_RS04385, GBAA_RS04885, GBAA_RS04890, GBAA_RS04895, GBAA_RS04905, GBAA_RS06140, opp3b, opp3C, GBAA_RS06155, GBAA_RS06160, GBAA_RS06170, GBAA_RS10185, GBAA_RS11270, GBAA_RS11275, GBAA_RS17710, GBAA_RS17715, GBAA_RS17720, GBAA_RS22990, nikC, nikB, GBAA_RS23005, GBAA_RS23010, GBAA_RS04390 -> Peptide transport, and Nickel cation transmembrane transporter activity
GBAA_RS01050, GBAA_RS01055, GBAA_RS01060, GBAA_RS01065, GBAA_RS01070, GBAA_RS01095, GBAA_RS01100, GBAA_RS01255, GBAA_RS01260, opp4C, GBAA_RS01270, GBAA_RS01275, opp4A, GBAA_RS03570, opp4B, GBAA_RS03580, GBAA_RS03585, GBAA_RS04385, GBAA_RS04885, GBAA_RS04890, GBAA_RS04895, GBAA_RS04905, GBAA_RS06140, opp3b, opp3C, GBAA_RS06155, GBAA_RS06160, GBAA_RS10185, GBAA_RS17710, GBAA_RS17715, GBAA_RS17720, GBAA_RS22990, nikC, nikB, GBAA_RS23005, GBAA_RS23010, GBAA_RS04390 -> Peptide transport, and Nickel cation transmembrane transporter activity
GBAA_RS01050, GBAA_RS01055, GBAA_RS01060, GBAA_RS01065, GBAA_RS01070, GBAA_RS01255, GBAA_RS01260, opp4C, GBAA_RS01270, GBAA_RS01275, opp4A, GBAA_RS03570, opp4B, GBAA_RS03580, GBAA_RS03585, GBAA_RS04385, GBAA_RS04885, GBAA_RS04890, GBAA_RS04895, GBAA_RS04905, GBAA_RS22990, nikC, nikB, GBAA_RS23005, GBAA_RS23010, GBAA_RS04390 -> Nickel cation transmembrane transporter activity, and Oligopeptide/dipeptide ABC transporter, C-terminal
GBAA_RS01050, GBAA_RS01055, GBAA_RS01060, GBAA_RS01065, GBAA_RS01070, GBAA_RS01255, GBAA_RS01260, opp4C, GBAA_RS01270, GBAA_RS01275, GBAA_RS04385, GBAA_RS04885, GBAA_RS04890, GBAA_RS04895, GBAA_RS04905, GBAA_RS22990, nikC, nikB, GBAA_RS23005, GBAA_RS23010, GBAA_RS04390 -> Nickel cation transmembrane transporter activity, and Oligopeptide/dipeptide transporter, C-terminal region
GBAA_RS01255, GBAA_RS01260, opp4C, GBAA_RS01270, GBAA_RS01275, GBAA_RS04885, GBAA_RS04890, GBAA_RS04895, GBAA_RS22990, nikC, nikB, GBAA_RS23005, GBAA_RS23010 -> Nickel cation transmembrane transporter activity, and Oligopeptide/dipeptide ABC transporter, C-terminal
GBAA_RS01255, GBAA_RS01260, opp4C, GBAA_RS01270, GBAA_RS01275 -> Oligopeptide/dipeptide transporter, C-terminal region, and Solute-binding protein family 5, conserved site
GBAA_RS22990, nikC, nikB, GBAA_RS23005, GBAA_RS23010 -> Oligopeptide/dipeptide ABC transporter, C-terminal, and ABC transporter type 1, GsiC-like, N-terminal domain
GBAA_RS01050, GBAA_RS01055, GBAA_RS01060, GBAA_RS01065, GBAA_RS01070 -> Oligopeptide/dipeptide transporter, C-terminal region, and Solute-binding protein family 5, conserved site
opp4A, GBAA_RS03570, opp4B, GBAA_RS03580, GBAA_RS03585 -> Oligopeptide/dipeptide ABC transporter, C-terminal, and ABC transporter type 1, GsiC-like, N-terminal domain
GBAA_RS01095, GBAA_RS01100, GBAA_RS06140, opp3b, opp3C, GBAA_RS06155, GBAA_RS06160, GBAA_RS10185, GBAA_RS17710, GBAA_RS17715, GBAA_RS17720 -> beta-Lactam resistance
GBAA_RS06140, opp3b, opp3C, GBAA_RS06155, GBAA_RS06160 -> beta-Lactam resistance
GBAA_RS00140, recR, GBAA_RS00150, tsaE, tsaB, rimI, tsaD -> tRNA threonylcarbamoyladenosine modification, and Bacterial nucleoid
ecfA1, ecfA2, ecfT, truA1, GBAA_RS07625, GBAA_RS13050, GBAA_RS13055, GBAA_RS13060, GBAA_RS30210, GBAA_RS16395, GBAA_RS16400, GBAA_RS16405, GBAA_RS16410, GBAA_RS16415, rraA, GBAA_RS17940, thiT, GBAA_RS25130 -> Mixed, incl. ABC transporter, CbiO/EcfA subunit, and Vitamin transport
ecfA1, ecfA2, ecfT, truA1, GBAA_RS07625, GBAA_RS13050, GBAA_RS13055, GBAA_RS13060, GBAA_RS30210, GBAA_RS17940, thiT, GBAA_RS25130 -> Mixed, incl. Vitamin transport, and ABC transporter, CbiO/EcfA subunit
ecfA1, ecfA2, ecfT, truA1, GBAA_RS17940, GBAA_RS25130 -> BioY family, and ABC transporter, CbiO/EcfA subunit
GBAA_RS16395, GBAA_RS16400, GBAA_RS16405, GBAA_RS16410, GBAA_RS16415 -> Domain of unknown function DUF4430, and ECF-type riboflavin transporter, S component
